Carbohydrate metabolism > sucrose metabolism > translocation > sucrose transporter
Physcomitrium patens, MapMan bin assignment (MapMan store resource 542)

Identifier: 3.1.3.1
Parent bin: Carbohydrate metabolism > sucrose metabolism > translocation

Genes assigned to this bin (2):
- pp3c1_32060v3.1
- pp3c2_3000v3.1
